Lipid IV(A) biosynthesis in Moritella yayanosii

Class: Glycolipid biosynthesis. Proteins placed by automatic annotation (unreviewed entries).

Sub-pathway: lipid IV(A) from (3R)-3-hydroxytetradecanoyl-[acyl-carrier-protein] and UDP-N-acetyl-alpha-D-glucosamine
Step 1 of 6: acyl-[acyl-carrier-protein]--UDP-N-acetylglucosamine O-acyltransferase (EC 2.3.1.129). Genes: lpxA (MORIYA_3602, A0A330M0X6)
  a (3R)-hydroxyacyl-[ACP] + UDP-N-acetyl-alpha-D-glucosamine = a UDP-3-O-[(3R)-3-hydroxyacyl]-N-acetyl-alpha-D-glucosamine + holo-[ACP] [RHEA:67812]
Step 2 of 6: UDP-3-O-acyl-N-acetylglucosamine deacetylase (EC 3.5.1.108). Genes: lpxC (MORIYA_3287, A0A330LTM0)
  a UDP-3-O-[(3R)-3-hydroxyacyl]-N-acetyl-alpha-D-glucosamine + H2O = a UDP-3-O-[(3R)-3-hydroxyacyl]-alpha-D-glucosamine + acetate [RHEA:67816]
Step 4 of 6: UDP-2,3-diacylglucosamine diphosphatase (EC 3.6.1.54). Genes: lpxH (MORIYA_0123, A0A330LKS3)
  UDP-2-N,3-O-bis[(3R)-3-hydroxytetradecanoyl]-alpha-D-glucosamine + H2O = 2-N,3-O-bis[(3R)-3-hydroxytetradecanoyl]-alpha-D-glucosaminyl 1-phosphate + UMP + 2 H(+) [RHEA:25213]
Step 6 of 6: tetraacyldisaccharide 4'-kinase (EC 2.7.1.130). Genes: lpxK (MORIYA_1045, A0A330LLF4)
  a lipid A disaccharide + ATP = a lipid IVA + ADP + H(+) [RHEA:67840]
